Organism: Photorhabdus aegyptia. Proteins placed by automatic annotation (unreviewed entries).

Sub-pathway: L-asparagine from L-aspartate (ammonia route)
Step 1 of 1: aspartate--ammonia ligase (EC 6.3.1.1). Genes: asnA (BA1DRAFT_03777, A0A022PC27)
  L-aspartate + NH4(+) + ATP = L-asparagine + AMP + diphosphate + H(+) [RHEA:11372]

Pathway: L-asparagine biosynthesis (amino-acid biosynthesis) in Photorhabdus aegyptia.
